Triacylglycerol biosynthesis in Mycobacterium heidelbergense

Class: Glycerolipid metabolism. Proteins placed by automatic annotation (unreviewed entries).

Member: diacylglycerol O-acyltransferase (EC 2.3.1.20). Genes: BST25_22215 (A0A1X0D702), BST25_17100 (A0A1X0DG03), BST25_15485 (A0A1X0DJU1), BST25_12385 (A0A1X0DM42), BST25_11910 (A0A1X0DMY7), BST25_06335 (A0A1X0DRU3), BST25_00410 (A0A1X0DWD5)
  an acyl-CoA + a 1,2-diacyl-sn-glycerol = a triacyl-sn-glycerol + CoA [RHEA:10868]
